A KEGG organism pathway
Organism: Glossina fuscipes (tsetse fly) (Eukaryotes > Animals > Insects > Diptera)
Derived from the reference map by orthology, which does not show that the pathway is active here.

[Genes]
Sec61alpha (119633891): protein transport protein Sec61 subunit alpha [K10956]
Sec61beta (119639648): protein transport protein Sec61 subunit beta [K09481]
119641770: protein transport protein Sec61 gamma-2 subunit [K07342]
Trp1 (119636355): translocation protein SEC62 [K12275]
Sec63 (119645217): translocation protein SEC63 homolog [K09540]
119642975: dolichyl-diphosphooligosaccharide--protein glycosyltransferase subunit 1 [K12666]
OstDelta (119636630): dolichyl-diphosphooligosaccharide--protein glycosyltransferase subunit 2 isoform X1 [K12667]
Dad1 (119640442): dolichyl-diphosphooligosaccharide--protein glycosyltransferase subunit DAD1 [K12668]
Ost48 (119637255): dolichyl-diphosphooligosaccharide--protein glycosyltransferase 48 kDa subunit [K12670]
119641628: dolichyl-diphosphooligosaccharide--protein glycosyltransferase subunit 4 [K00730]
Stt3B (119640811): dolichyl-diphosphooligosaccharide--protein glycosyltransferase subunit STT3B [K07151; EC 2.4.99.18]
Stt3A (119644669): dolichyl-diphosphooligosaccharide--protein glycosyltransferase subunit STT3A isoform X1 [K07151; EC 2.4.99.18]
Ostgamma (119633346): tumor suppressor candidate 3 [K19478]
119632847: putative oligosaccharyltransferase complex subunit CG9662 isoform X1 [K26501]
kud (119631284): transmembrane protein 258 [K26502]
119638114: protein KRTCAP2 homolog [K28202]
GCS1 (119640005): alpha-glucosidase 2 [K01228; EC 3.2.1.106]
Sil1 (119639525): nucleotide exchange factor Sil1 [K14001]
Grp170 (119639299): hypoxia up-regulated protein 1 [K09486]
Hsc70-3 (119632036): endoplasmic reticulum chaperone BiP [K09490; EC 5.6.1.10]
shv (119633728): dnaJ homolog shv [K09517]
119637059: uncharacterized protein F54F2.9 [K09521]

This pathway is Protein processing in endoplasmic reticulum - Glossina fuscipes (tsetse fly).
KEGG pathway gfs04141
Class: Genetic Information Processing > Folding, sorting and degradation

The endoplasmic reticulum (ER) is a subcellular organelle where proteins are folded with the help of lumenal chaperones. Newly synthesized peptides enter the ER via the sec61 pore and are glycosylated. Correctly folded proteins are packaged into transport vesicles that shuttle them to the Golgi complex. Misfolded proteins are retained within the ER lumen in complex with molecular chaperones. Proteins that are terminally misfolded bind to BiP and are directed toward degradation through the proteasome in a process called ER-associated degradation (ERAD). Accumulation of misfolded proteins in the ER causes ER stress and activates a signaling pathway called the unfolded protein response (UPR). In certain severe situations, however, the protective mechanisms activated by the UPR are not sufficient to restore normal ER function and cells die by apoptosis.
